Organism: Sulfitobacter donghicola DSW-25 = KCTC 12864 = JCM 14565. Proteins placed by automatic annotation (unreviewed entries).

Sub-pathway: L-threonine from L-aspartate
Step 1 of 5: aspartate kinase (EC 2.7.2.4). Genes: DSW25_16590 (A0A073ID59)
  L-aspartate + ATP = 4-phospho-L-aspartate + ADP [RHEA:23776]
Step 2 of 5: aspartate-semialdehyde dehydrogenase (EC 1.2.1.11). Genes: asd (DSW25_00620, A0A073IYK4)
  L-aspartate 4-semialdehyde + phosphate + NADP(+) = 4-phospho-L-aspartate + NADPH + H(+) [RHEA:24284]
Step 5 of 5: threonine synthase (EC 4.2.3.1). Genes: DSW25_16485 (A0A073IS96)
  O-phospho-L-homoserine + H2O = L-threonine + phosphate [RHEA:10840]

Not placed at a step:
Other members. Genes: DSW25_09580 (A0A073IG01)

Pathway: L-threonine biosynthesis (amino-acid biosynthesis) in Sulfitobacter donghicola DSW-25 = KCTC 12864 = JCM 14565.
